KDO(2)-lipid A biosynthesis in Neptunomonas marina

Class: Glycolipid biosynthesis. Proteins placed by automatic annotation (unreviewed entries).

Sub-pathway: KDO(2)-lipid A from CMP-3-deoxy-D-manno-octulosonate and lipid IV(A)
Step 3 of 4: Kdo2-lipid IVA acyltransferase (EC 2.3.1.241). Genes: lpxL (EOE65_06085, A0A437QAK4)
  an alpha-Kdo-(2->4)-alpha-Kdo-(2->6)-lipid IVA + a fatty acyl-[ACP] = an alpha-Kdo-(2->4)-alpha-Kdo-(2->6)-(acyl)-lipid IVA + holo-[ACP] [RHEA:69396]

Not placed at a step:
Other members. Genes: acpP (EOE65_16560, A0A437Q4H2)
